# Carbon fixation pathways in prokaryotes - Treponema succinifaciens
KEGG pathway tsu00720
Organism: Treponema succinifaciens (Prokaryotes > Bacteria > Spirochaetota > Treponema)
The steps and any description are KEGG's general ones. This genome's genes are matched to them by orthology.
Class: Metabolism > Energy metabolism

Phosphate acetyltransferase-acetate kinase pathway, acetyl-CoA => acetate (module M00579, complete in this genome):
(1) Acetyl-CoA <=> Acetyl phosphate. Acetyl-CoA + Orthophosphate <=> CoA + Acetyl phosphate (R00230, EC 2.3.1.8). Catalysed by phosphate acetyltransferase: Tresu_2163.
(2) Acetyl phosphate <=> Acetate. ATP + Acetate <=> ADP + Acetyl phosphate (R00315, EC 2.7.2.1). Catalysed by acetate kinase: Tresu_0074.

Further reactions:
Fumarate <=> (S)-Malate. (S)-Malate <=> Fumarate + H2O (R01082, EC 4.2.1.2). Catalysed by fumarate hydratase, class II: Tresu_1313.
Pyruvate => Phosphoenolpyruvate. ATP + Pyruvate + Orthophosphate <=> AMP + Phosphoenolpyruvate + Diphosphate (R00206, EC 2.7.9.1). Catalysed by pyruvate, orthophosphate dikinase: Tresu_0123.
2-Oxoglutarate => Isocitrate. Isocitrate + NADP+ <=> 2-Oxoglutarate + CO2 + NADPH + H+ (R00267, EC 1.1.1.42). Catalysed by isocitrate dehydrogenase: Tresu_0393.
Formate + Tetrahydrofolate => 10-Formyltetrahydrofolate. Tetrahydrofolate + Formate + ATP <=> ADP + Orthophosphate + 10-Formyltetrahydrofolate (R00943, EC 6.3.4.3). Catalysed by formate--tetrahydrofolate ligase: Tresu_0828.
10-Formyltetrahydrofolate => 5,10-Methenyltetrahydrofolate. 5,10-Methenyltetrahydrofolate + H2O <=> 10-Formyltetrahydrofolate + H+ (R01655, EC 3.5.4.9). Catalysed by methylenetetrahydrofolate dehydrogenase (NADP+) / methenyltetrahydrofolate cyclohydrolase: Tresu_1522.
5,10-Methenyltetrahydrofolate => 5,10-Methylenetetrahydrofolate. 5,10-Methylenetetrahydrofolate + NADP+ <=> 5,10-Methenyltetrahydrofolate + NADPH (R01220, EC 1.5.1.5). Catalysed by methylenetetrahydrofolate dehydrogenase (NADP+) / methenyltetrahydrofolate cyclohydrolase: Tresu_1522.
5,10-Methylenetetrahydrofolate => 5-Methyltetrahydrofolate. 5-Methyltetrahydrofolate + NAD+ <=> 5,10-Methylenetetrahydrofolate + NADH + H+ (R07168, EC 1.5.1.54). Catalysed by methylenetetrahydrofolate reductase (NADH): Tresu_1843.
Acetate => Acetyl-CoA. ATP + Acetate + CoA <=> AMP + Diphosphate + Acetyl-CoA (R00235, EC 6.2.1.1). Catalysed by acetyl-CoA synthetase: Tresu_1583.

Modules complete in this genome:
Phosphate acetyltransferase-acetate kinase pathway, acetyl-CoA => acetate (M00579)
